Menaquinone biosynthesis in Sphingomonas aracearum

Class: Quinol/quinone metabolism. Proteins placed by automatic annotation (unreviewed entries).

Sub-pathway: menaquinol from 1,4-dihydroxy-2-naphthoate
Step 2 of 2: demethylmenaquinone methyltransferase (EC 2.1.1.163); 2-methoxy-6-polyprenyl-1,4-benzoquinol methylase (EC 2.1.1.201). Genes: ubiE (DVW87_03915, A0A369VWS4)
  a 2-demethylmenaquinol + S-adenosyl-L-methionine = a menaquinol + S-adenosyl-L-homocysteine + H(+) [RHEA:42640]
  a 2-methoxy-6-(all-trans-polyprenyl)benzene-1,4-diol + S-adenosyl-L-methionine = a 5-methoxy-2-methyl-3-(all-trans-polyprenyl)benzene-1,4-diol + S-adenosyl-L-homocysteine + H(+) [RHEA:28286]
